MapMan bin: RNA processing > organelle machinery > RNA modification > C-to-U RNA editing > PPR-type RNA editing factor activities > RNA editing factor (SLO1)
Species: Fragaria vesca
Database: MapMan bin assignment (PLAZA 5.0)
Identifier: 16.11.3.3.4.1
Parent bin: RNA processing > organelle machinery > RNA modification > C-to-U RNA editing > PPR-type RNA editing factor activities

Genes assigned to this bin (1):
- FvH4_3g29070
